MapMan bin: RNA biosynthesis > transcriptional regulation > C2C2 transcription factor superfamily
Species: Amborella trichopoda
Database: MapMan bin assignment (PLAZA 5.0)
Identifier: 15.5.1
Parent bin: RNA biosynthesis > transcriptional regulation
Child terms with annotated genes: RNA biosynthesis > transcriptional regulation > C2C2 transcription factor superfamily > transcription factor (BBX-DBB) (5); RNA biosynthesis > transcriptional regulation > C2C2 transcription factor superfamily > transcription factor (BBX-CO) (8); RNA biosynthesis > transcriptional regulation > C2C2 transcription factor superfamily > GATA trancription factor families (19); RNA biosynthesis > transcriptional regulation > C2C2 transcription factor superfamily > transcription factor (YABBY) (5); RNA biosynthesis > transcriptional regulation > C2C2 transcription factor superfamily > transcription factor (DOF) (18)

RNA biosynthesis > transcriptional regulation > C2C2 transcription factor superfamily > transcription factor (BBX-DBB) (5):
ATR0149G002, ATR0602G117, ATR0661G082, ATR0743G170, ATR1089G082

RNA biosynthesis > transcriptional regulation > C2C2 transcription factor superfamily > transcription factor (BBX-CO) (8):
ATR0053G049 ATR0580G367 ATR0582G183 ATR0626G357 ATR0691G129 ATR0743G164 ATR0751G075 ATR1133G053

RNA biosynthesis > transcriptional regulation > C2C2 transcription factor superfamily > GATA trancription factor families (19):
- ATR0767G104
- ATR0048G043
- ATR0684G033
- ATR0706G154
- ATR0749G084
- ATR0665G197
- ATR0165G022
- ATR0317G015
- ATR0697G228
- ATR0626G374
- ATR0661G513
- ATR0584G260
- ATR0626G070
- ATR0787G119
- ATR0705G018
- ATR0165G023
- ATR0568G122
- ATR0053G048
- ATR0580G443

RNA biosynthesis > transcriptional regulation > C2C2 transcription factor superfamily > transcription factor (YABBY) (5):
- ATR0697G223
- ATR1091G097
- ATR0827G016
- ATR1152G046
- ATR1120G104

RNA biosynthesis > transcriptional regulation > C2C2 transcription factor superfamily > transcription factor (DOF) (18):
ATR0068G092, ATR0217G004, ATR0217G008, ATR0217G024, ATR0217G025, ATR0225G023, ATR0559G192, ATR0564G304, ATR0602G261, ATR0691G319, ATR0730G213, ATR0733G069, ATR0757G124, ATR0767G018, ATR0772G027, ATR0772G172, ATR0789G164, ATR1159G069
